Pathway: Selenocompound metabolism - Mytilus californianus (California mussel)
KEGG pathway mcaf00450
Organism: Mytilus californianus (California mussel) (Eukaryotes > Animals > other Protostomes > Mollusks)
Derived from the reference map by orthology, which does not show that the pathway is active here.
Class: Metabolism > Metabolism of other amino acids

Reactions:
- L-Selenocysteine => L-Alanine + Hydrogen selenide. L-Selenocysteine + Reduced acceptor <=> Hydrogen selenide + L-Alanine + Acceptor (R03599, EC 4.4.1.16). Catalysed by selenocysteine lyase: 127720561.
- Hydrogen selenide => Selenophosphoric acid. ATP + Hydrogen selenide + H2O <=> AMP + Selenophosphoric acid + Orthophosphate (R03595, EC 2.7.9.3). Catalysed by selenide, water dikinase: 127731220.
- O-Phosphoseryl-tRNA(Sec) + Selenophosphoric acid => L-Selenocysteinyl-tRNA(Sec). O-Phosphoseryl-tRNA(Sec) + Selenophosphoric acid + H2O <=> L-Selenocysteinyl-tRNA(Sec) + 2 Orthophosphate (R08224, EC 2.9.1.2). Catalysed by O-phospho-L-seryl-tRNASec:L-selenocysteinyl-tRNA synthase: 127732966.
- Selenate => Adenylyl selenate. ATP + Selenate <=> Diphosphate + Adenylyl selenate (R04929, EC 2.7.7.4). Catalysed by 3'-phosphoadenosine 5'-phosphosulfate synthase: 127707585.
- Se-Methyl-L-selenocysteine => Methaneselenol. Se-Methyl-L-selenocysteine + H2O <=> Pyruvate + Ammonia + Methaneselenol (R09366, EC 4.4.1.1, 4.4.1.13). Catalysed by kynurenine---oxoglutarate transaminase / cysteine-S-conjugate beta-lyase / glutamine---phenylpyruvate transaminase: 127706716, 127729979; cystathionine gamma-lyase: 127725904.
- Se-Methyl-L-selenocysteine => Methylselenopyruvate. Se-Methyl-L-selenocysteine + 4-Methylthio-2-oxobutanoic acid <=> Methylselenopyruvate + L-Methionine (R09373, EC 2.6.1.-). Catalysed by kynurenine---oxoglutarate transaminase / cysteine-S-conjugate beta-lyase / glutamine---phenylpyruvate transaminase: 127706716, 127729979.
- L-Selenocystathionine => Selenohomocysteine. L-Selenocystathionine + H2O <=> Selenohomocysteine + Ammonia + Pyruvate (R04941, EC 4.4.1.13). Catalysed by kynurenine---oxoglutarate transaminase / cysteine-S-conjugate beta-lyase / glutamine---phenylpyruvate transaminase: 127706716, 127729979.
- Selenohomocysteine => L-Selenomethionine. Selenohomocysteine + 5-Methyltetrahydropteroyltri-L-glutamate <=> L-Selenomethionine + Tetrahydropteroyltri-L-glutamate (R09365, EC 2.1.1.13). Catalysed by 5-methyltetrahydrofolate--homocysteine methyltransferase: 127738073.
- L-Selenomethionine => Methaneselenol. L-Selenomethionine + H2O <=> Methaneselenol + Ammonia + 2-Oxobutanoate (R04770, EC 4.4.1.1). Catalysed by cystathionine gamma-lyase: 127725904.
- L-Selenomethionine => Selenomethionyl-tRNA(Met). ATP + L-Selenomethionine + tRNA(Met) <=> AMP + Diphosphate + Selenomethionyl-tRNA(Met) (R04773, EC 6.1.1.10). Catalysed by methionyl-tRNA synthetase: 127730245, 127737784.
- Selenite => Hydrogen selenide. Hydrogen selenide + 3 NADP+ + 3 H2O <=> Selenite + 3 NADPH + 5 H+ (R03596, EC 1.8.1.9). Catalysed by thioredoxin reductase (NADPH): 127712343, 127717950.
- Methylselenic acid => Methaneselenol. 2 NADPH + 2 H+ + Methylselenic acid <=> 2 NADP+ + 2 H2O + Methaneselenol (R09372, EC 1.8.1.9). Catalysed by thioredoxin reductase (NADPH): 127712343, 127717950.
